L-threonine biosynthesis in Streptomyces natalensis ATCC 27448

Class: Amino-acid biosynthesis. Proteins placed by automatic annotation (unreviewed entries).

Sub-pathway: L-threonine from L-aspartate
Step 1 of 5: aspartate kinase (EC 2.7.2.4). Genes: SNA_35410 (A0A0D7CDS1), SNA_01200 (A0A0D7CSK6)
  L-aspartate + ATP = 4-phospho-L-aspartate + ADP [RHEA:23776]
Step 2 of 5: aspartate-semialdehyde dehydrogenase (EC 1.2.1.11). Genes: asd (SNA_06565, A0A0D7CRP0)
  L-aspartate 4-semialdehyde + phosphate + NADP(+) = 4-phospho-L-aspartate + NADPH + H(+) [RHEA:24284]
Step 3 of 5: homoserine dehydrogenase (EC 1.1.1.3). Genes: SNA_33795 (A0A0D7CCX0)
  L-homoserine + NAD(+) = L-aspartate 4-semialdehyde + NADH + H(+) [RHEA:15757]
  L-homoserine + NADP(+) = L-aspartate 4-semialdehyde + NADPH + H(+) [RHEA:15761]
Step 4 of 5: homoserine kinase (EC 2.7.1.39). Genes: thrB (SNA_33785, A0A0D7CFB2)
  L-homoserine + ATP = O-phospho-L-homoserine + ADP + H(+) [RHEA:13985]
Step 5 of 5: threonine synthase (EC 4.2.3.1). Genes: SNA_33790 (A0A0D7CCW2)
  O-phospho-L-homoserine + H2O = L-threonine + phosphate [RHEA:10840]
